Osmoregulated periplasmic glucan (OPG) biosynthesis in Shigella sonnei Ss046

Class: Glycan metabolism. Proteins placed by automatic annotation (unreviewed entries).

Other members. Genes: mdoH (SSON_1062, Q3Z374)
